Protein lipoylation via endogenous pathway in Allofranklinella schreckenbergeri

Class: Protein modification. Proteins placed by automatic annotation (unreviewed entries).

Sub-pathway: protein N(6)-(lipoyl)lysine from octanoyl-[acyl-carrier-protein]
Step 1 of 2: lipoyl(octanoyl) transferase (EC 2.3.1.181). Genes: lipB (EBQ25_10335, A0A3M6PYG4)
  octanoyl-[ACP] + L-lysyl-[protein] = N(6)-octanoyl-L-lysyl-[protein] + holo-[ACP] + H(+) [RHEA:17665]
Step 2 of 2: lipoyl synthase (EC 2.8.1.8). Genes: lipA (EBQ25_00300, A0A3M6QJS7)
  [[Fe-S] cluster scaffold protein carrying a second [4Fe-4S](2+) cluster] + N(6)-octanoyl-L-lysyl-[protein] + 2 oxidized [2Fe-2S]-[ferredoxin] + 2 S-adenosyl-L-methionine + 4 H(+) = [[Fe-S] cluster scaffold protein] + N(6)-[(R)-dihydrolipoyl]-L-lysyl-[protein] + 4 Fe(3+) + 2 hydrogen sulfide + 2 5'-deoxyadenosine + 2 L-methionine + 2 reduced [2Fe-2S]-[ferredoxin] [RHEA:16585]
